Galactose metabolism in Oceanivirga miroungae

Class: Carbohydrate metabolism. Proteins placed by automatic annotation (unreviewed entries).

Member: UDP-glucose--hexose-1-phosphate uridylyltransferase (EC 2.7.7.12). Genes: galT (OMES3154_00103, A0A6I8MCK3)
  alpha-D-galactose 1-phosphate + UDP-alpha-D-glucose = alpha-D-glucose 1-phosphate + UDP-alpha-D-galactose [RHEA:13989]
Member: UDP-glucose 4-epimerase (EC 5.1.3.2). Genes: OMES3154_00102 (A0A6I8M991)
  UDP-alpha-D-glucose = UDP-alpha-D-galactose [RHEA:22168]
